Organism: Neonectria ditissima. Proteins placed by automatic annotation (unreviewed entries).

Sub-pathway: (S)-malate from isocitrate
Step 2 of 2: malate synthase (EC 2.3.3.9). Genes: AK830_g6160 (A0A0P7BJE5)
  glyoxylate + acetyl-CoA + H2O = (S)-malate + CoA + H(+) [RHEA:18181]

Pathway: glyoxylate cycle (carbohydrate metabolism) in Neonectria ditissima.
